Organism: Clostridium saccharoperbutylacetonicum N1-4(HMT). Proteins placed by automatic annotation (unreviewed entries).

Member: glycerol-3-phosphate dehydrogenase [NAD(P)(+)] (EC 1.1.1.94); glycerol-3-phosphate dehydrogenase (NAD(+)) (EC 1.1.1.8). Genes: gpsA (Cspa_c12730, M1LQ80)
  sn-glycerol 3-phosphate + NAD(+) = dihydroxyacetone phosphate + NADH + H(+) [RHEA:11092]
  sn-glycerol 3-phosphate + NADP(+) = dihydroxyacetone phosphate + NADPH + H(+) [RHEA:11096]

Pathway: glycerophospholipid metabolism (membrane lipid metabolism) in Clostridium saccharoperbutylacetonicum N1-4(HMT).
